Organism: Miscanthus sinensis
Source: MapMan bin assignment (PLAZA 5.0)

Genes assigned to this bin (6):
Misin03G043600, Misin03G043700, MisinT399800, MisinT399900, MisinT426800, MisinT529500

MapMan bin: Photosynthesis > photophosphorylation > photosystem II > repair and reassembly cycle > stabilizing factor (ELIP)
Identifier: 1.1.1.4.3
Parent bin: Photosynthesis > photophosphorylation > photosystem II > repair and reassembly cycle
